ADP-L-glycero-beta-D-manno-heptose biosynthesis in Pseudomonas segetis

Class: Nucleotide-sugar biosynthesis. Proteins placed by automatic annotation (unreviewed entries).

Sub-pathway: ADP-L-glycero-beta-D-manno-heptose from D-glycero-beta-D-manno-heptose 7-phosphate
Step 1 of 4: D-glycero-beta-D-manno-heptose-7-phosphate kinase (EC 2.7.1.167); D-glycero-beta-D-manno-heptose 1-phosphate adenylyltransferase (EC 2.7.7.70). Genes: hldE (SAMN05216255_2320, A0A239DMX7)
  D-glycero-beta-D-manno-heptose 7-phosphate + ATP = D-glycero-beta-D-manno-heptose 1,7-bisphosphate + ADP + H(+) [RHEA:27473]
  D-glycero-beta-D-manno-heptose 1-phosphate + ATP + H(+) = ADP-D-glycero-beta-D-manno-heptose + diphosphate [RHEA:27465]
